Ribosome 30S subunit in Candidatus Protochlamydia amoebophila UWE25

Genome GCF_000011565.2 (Chlamydiota); 21 of 21 orthologous groups present.

- RpsA, Ribosomal protein S1 (COG0539): PC_RS03665 (WP_011175314.1, 587 aa)
- RpsB, Ribosomal protein S2 (COG0052): PC_RS00665 (WP_011174686.1, 272 aa)
- RpsC, Ribosomal protein S3 (COG0092): PC_RS02040 (WP_011174968.1, 214 aa)
- RpsD, Ribosomal protein S4 or related protein (COG0522): PC_RS06560 (WP_011175916.1, 206 aa)
- RpsE, Ribosomal protein S5 (COG0098): PC_RS02090 (WP_011174978.1, 167 aa)
- RpsF, Ribosomal protein S6 (COG0360): PC_RS07625 (WP_011176138.1, 114 aa)
- RpsG, Ribosomal protein S7 (COG0049): PC_RS01020 (WP_011174758.1, 157 aa)
- RpsH, Ribosomal protein S8 (COG0096): PC_RS02075 (WP_011174975.1, 133 aa)
- RpsI, Ribosomal protein S9 (COG0103): PC_RS08410 (WP_011176301.1, 129 aa)
- RpsJ, Ribosomal protein S10 (COG0051): PC_RS01010 (WP_011174756.1, 111 aa)
- RpsK, Ribosomal protein S11 (COG0100): PC_RS02110 (WP_011174982.1, 135 aa)
- RpsL, Ribosomal protein S12 (COG0048): PC_RS01025 (WP_011174759.1, 126 aa)
- RpsM, Ribosomal protein S13 (COG0099): PC_RS02105 (WP_011174981.1, 122 aa)
- RpsN, Ribosomal protein S14 (COG0199): PC_RS07695 (WP_011176152.1, 101 aa)
- RpsO, Ribosomal protein S15P/S13E (COG0184): PC_RS03085 (WP_011175194.1, 89 aa)
- RpsP, Ribosomal protein S16 (COG0228): PC_RS03145 (WP_011175205.1, 106 aa)
- RpsQ, Ribosomal protein S17 (COG0186): PC_RS02055 (WP_011174971.1, 81 aa)
- RpsR, Ribosomal protein S18 (COG0238): PC_RS07620 (WP_011176137.1, 86 aa)
- RpsS, Ribosomal protein S19 (COG0185): PC_RS02030 (WP_011174966.1, 87 aa)
- RpsT, Ribosomal protein S20 (COG0268): PC_RS00640 (WP_011174682.1, 96 aa)
- RpsU, Ribosomal protein S21 (COG0828): PC_RS02270 (WP_011175017.1, 59 aa)
